Organism: Auraticoccus monumenti. Proteins placed by automatic annotation (unreviewed entries).

Sub-pathway: glycine from L-threonine
Step 1 of 2: L-threonine 3-dehydrogenase (EC 1.1.1.103). Genes: tdh (SAMN04489747_1866, A0A1G6Y142)
  L-threonine + NAD(+) = (2S)-2-amino-3-oxobutanoate + NADH + H(+) [RHEA:13161]
Step 2 of 2: glycine C-acetyltransferase (EC 2.3.1.29). Genes: kbl (SAMN04489747_1867, A0A1G6Y179)
  glycine + acetyl-CoA = (2S)-2-amino-3-oxobutanoate + CoA [RHEA:20736]

Pathway: L-threonine degradation via oxydo-reductase pathway (amino-acid degradation) in Auraticoccus monumenti.
